Alanine, aspartate and glutamate metabolism - Aeoliella mucimassa
KEGG pathway amuc00250
Organism: Aeoliella mucimassa (Prokaryotes > Bacteria > Planctomycetota > Aeoliella)
Projected from a reference pathway through KEGG orthologs, so not all of it need apply to this organism.
Only part of this genome's gene assignments is listed here.
Class: Metabolism > Amino acid metabolism

[Reactions]
L-Glutamate <=> Ammonia + 2-Oxoglutarate. L-Glutamate + NAD+ + H2O <=> 2-Oxoglutarate + Ammonia + NADH + H+ (R00243, EC 1.4.1.3). Catalysed by glutamate dehydrogenase (NAD(P)+): gdhA (Pan181_13460).
L-Glutamate <=> Ammonia + 2-Oxoglutarate. L-Glutamate + NADP+ + H2O <=> 2-Oxoglutarate + Ammonia + NADPH + H+ (R00248, EC 1.4.1.13, 1.4.1.3). Catalysed by glutamate dehydrogenase (NAD(P)+): gdhA; glutamate synthase (NADPH) large chain: gltB_2 (Pan181_41030); glutamate synthase (NADPH) small chain: gltD (Pan181_30270), gltB_1 (Pan181_41020).
L-Glutamine + 2-Oxoglutarate => L-Glutamate. 2 L-Glutamate + NADP+ <=> L-Glutamine + 2-Oxoglutarate + NADPH + H+ (R00114, EC 1.4.1.13). Catalysed by glutamate synthase (NADPH) large chain: gltB_2; glutamate synthase (NADPH) small chain: gltD, gltB_1.
L-Glutamate => L-Glutamine. ATP + L-Glutamate + Ammonia <=> ADP + Orthophosphate + L-Glutamine (R00253, EC 6.3.1.2). Catalysed by glutamine synthetase: glnA_1 (Pan181_00590), glnA_2 (Pan181_50340).
L-Glutamine => Ammonia + L-Glutamate. L-Glutamine + H2O <=> L-Glutamate + Ammonia (R00256, EC 3.5.1.2, 6.3.5.5). Catalysed by carbamoyl-phosphate synthase large subunit: carB_1 (Pan181_47120); carbamoyl-phosphate synthase small subunit: carA (Pan181_50190); phosphoribosylformylglycinamidine synthase subunit PurQ / glutaminase: purQ (Pan181_40070).
L-Glutamine => Carbamoyl phosphate. 2 ATP + L-Glutamine + HCO3- + H2O <=> 2 ADP + Orthophosphate + L-Glutamate + Carbamoyl phosphate (R00575, EC 6.3.5.5). Catalysed by carbamoyl-phosphate synthase large subunit: carB_1; carbamoyl-phosphate synthase small subunit: carA.
L-Glutamine => D-Glucosamine 6-phosphate. L-Glutamine + D-Fructose 6-phosphate <=> L-Glutamate + D-Glucosamine 6-phosphate (R00768, EC 2.6.1.16). Catalysed by glutamine---fructose-6-phosphate transaminase (isomerizing): glmS (Pan181_02100).
L-Glutamine => 5-Phosphoribosylamine. 5-Phosphoribosylamine + Diphosphate + L-Glutamate <=> L-Glutamine + 5-Phospho-alpha-D-ribose 1-diphosphate + H2O (R01072, EC 2.4.2.14). Catalysed by amidophosphoribosyltransferase: purF (Pan181_48220).
(S)-1-Pyrroline-5-carboxylate <=> L-Glutamate. (S)-1-Pyrroline-5-carboxylate + NAD+ + 2 H2O <=> L-Glutamate + NADH + H+ (R00707, EC 1.2.1.88). Catalysed by RHH-type transcriptional regulator, proline utilization regulon repressor / proline dehydrogenase / delta 1-pyrroline-5-carboxylate dehydrogenase: putA (Pan181_47920).
(S)-1-Pyrroline-5-carboxylate <=> L-Glutamate. (S)-1-Pyrroline-5-carboxylate + NADP+ + 2 H2O <=> L-Glutamate + NADPH + H+ (R00708, EC 1.2.1.88). Catalysed by RHH-type transcriptional regulator, proline utilization regulon repressor / proline dehydrogenase / delta 1-pyrroline-5-carboxylate dehydrogenase: putA.
Pyruvate => L-Alanine. L-Alanine + NAD+ + H2O <=> Pyruvate + Ammonia + NADH + H+ (R00396, EC 1.4.1.1). Catalysed by alanine dehydrogenase: ald (Pan181_48320).
L-Alanine => Pyruvate. L-Alanine + Glyoxylate <=> Pyruvate + Glycine (R00369, EC 2.6.1.44). Catalysed by alanine-glyoxylate transaminase / serine-glyoxylate transaminase / serine-pyruvate transaminase: pucG (Pan181_34160).
L-Aspartate <=> Oxaloacetate. L-Aspartate + 2-Oxoglutarate <=> Oxaloacetate + L-Glutamate (R00355, EC 2.6.1.1). Catalysed by aspartate aminotransferase: aspC_1 (Pan181_05110).
L-Aspartate => Oxaloacetate. L-Aspartate + H2O + Oxygen <=> Oxaloacetate + Ammonia + Hydrogen peroxide (R00357, EC 1.4.3.16). Catalysed by L-aspartate oxidase: nadB (Pan181_05790).
L-Asparagine => L-Aspartate. L-Asparagine + H2O <=> L-Aspartate + Ammonia (R00485, EC 3.5.1.1). Catalysed by L-asparaginase / beta-aspartyl-peptidase: iaaA (Pan181_49770).
L-Aspartate => N6-(1,2-Dicarboxyethyl)-AMP. GTP + IMP + L-Aspartate <=> GDP + Orthophosphate + N6-(1,2-Dicarboxyethyl)-AMP (R01135, EC 6.3.4.4). Catalysed by adenylosuccinate synthase: purA (Pan181_39590).
N6-(1,2-Dicarboxyethyl)-AMP => Fumarate. N6-(1,2-Dicarboxyethyl)-AMP <=> Fumarate + AMP (R01083, EC 4.3.2.2). Catalysed by adenylosuccinate lyase: purB (Pan181_15250).
L-Aspartate => N-Carbamoyl-L-aspartate. Carbamoyl phosphate + L-Aspartate <=> Orthophosphate + N-Carbamoyl-L-aspartate (R01397, EC 2.1.3.2). Catalysed by aspartate carbamoyltransferase catalytic subunit: pyrB (Pan181_12010).
L-Aspartate => N-(L-Arginino)succinate. ATP + L-Citrulline + L-Aspartate <=> AMP + Diphosphate + N-(L-Arginino)succinate (R01954, EC 6.3.4.5). Catalysed by argininosuccinate synthase: argG (Pan181_12100).
